MapMan bin: External stimuli response > pathogen > defense mechanisms > systemic acquired resistance (SAR) > regulatory protein (NPR1)
Species: Cardamine hirsuta
Database: MapMan bin assignment (PLAZA 5.0)
Identifier: 26.9.3.1.1
Parent bin: External stimuli response > pathogen > defense mechanisms > systemic acquired resistance (SAR)

Genes assigned to this bin (2):
- CARHR046670
- CARHR233640
